Purine catabolism in Clostridium dakarense FF1
Subsystem of AGORA2 Clostridium dakarense FF1, a genome-scale metabolic model of Clostridium dakarense FF1, version 2.01. It holds 11 reactions and 13 genes.

reaction | equation | compartment | EC | gene rule | PMID
5aizc decarboxylase | 5-amino-1-(5-phospho-D-ribosyl)imidazole-4-carboxylate + H+ => 5-amino-1-(5-phospho-D-ribosyl)imidazole + CO2 | cytosol | 4.1.1.21 | (unknown gene and BN899_RS16405) or BN899_RS16405 | -
Adenosine Deaminase | Adenosine + H2O + H+ => Inosine + Ammonium | cytosol | 3.5.4.4 | BN899_RS07020 | -
Purine-Nucleoside Phosphorylase (Inosine) | Inosine + phosphate <=> Hypoxanthine + alpha-D-Ribose 1-phosphate | cytosol | 2.4.2.1, 2.4.2.15 | BN899_RS01455 or BN899_RS06840 or BN899_RS04390 or BN899_RS10290 | -
Purine-Nucleoside Phosphorylase (Deoxyinosine) | Deoxyinosine + phosphate <=> 2-Deoxy-D-ribose 1-phosphate + Hypoxanthine | cytosol | 2.4.2.1, 2.4.2.4 | BN899_RS06840 or BN899_RS01455 or BN899_RS10290 or BN899_RS04390 | -
Purine-Nucleoside Phosphorylase (Deoxyadenosine) | 2-deoxyadenosine + phosphate <=> 2-Deoxy-D-ribose 1-phosphate + Adenine | cytosol | 2.4.2.1 | BN899_RS10290 or BN899_RS04390 or BN899_RS01455 or BN899_RS06840 | -
Purine-Nucleoside Phosphorylase (Deoxyguanosine) | Deoxyguanosine + phosphate <=> 2-Deoxy-D-ribose 1-phosphate + Guanine | cytosol | 2.4.2.1, 2.4.2.4 | BN899_RS06840 or BN899_RS01455 or BN899_RS04390 or BN899_RS10290 | -
Guanine Deaminase | Guanine + H2O + H+ => Ammonium + Xanthine | cytosol | 3.5.4.3 | BN899_RS13075 | -
Xanthine phosphoribosyltransferase, reversible | Diphosphate + Xanthosine 5-phosphate <=> 5-Phospho-alpha-D-ribose 1-diphosphate + Xanthine | cytosol | 2.4.2.22, 2.4.2.8 | (BN899_RS00560 or BN899_RS12995) or BN899_RS11200 | -
Xanthine:NAD+ Oxidoreductase | H2O + NAD+ + Xanthine => H+ + NADH + Urate | cytosol | 1.17.1.4 | BN899_RS13095 and unknown gene and BN899_RS13095 | -
Purine-Nucleoside Phosphorylase (Guanosine) | Guanosine + phosphate <=> Guanine + alpha-D-Ribose 1-phosphate | cytosol | 2.4.2.1, 2.4.2.15 | BN899_RS01455 or BN899_RS06840 or BN899_RS10290 or BN899_RS04390 | -
5-Nucleotidase (IMP) | H2O + IMP => Inosine + phosphate | cytosol | 3.1.3.5, 3.1.3.99 | BN899_RS02070 or BN899_RS11270 | -